# Vesicle trafficking > endocytic trafficking > ESCRT-mediated sorting > ESCRT-III complex > component VPS32/SNF7

Organism: Prasinoderma coloniale
Source: MapMan bin assignment (PLAZA 5.0)

Genes assigned to this bin (1):
- PRCOL_00007035

Identifier: 22.4.1.3.2
Parent bin: Vesicle trafficking > endocytic trafficking > ESCRT-mediated sorting > ESCRT-III complex
